A KEGG organism pathway
Organism: Phascolarctos cinereus (koala) (Eukaryotes > Animals > Mammals > other Metatheria)
The steps and any description are KEGG's general ones. This genome's genes are matched to them by orthology.

[Interactions and regulation (reference wiring, genes placed by orthology)]
- TLR9 activates MYD88.
- TLR2/TLR4 activates MYD88.
- HGF activates MET.
- ITGAL/ITGB2 binds LOC110214227.
- CD40LG binds CD40.

[Genes]
- TNF (110199397): tumor necrosis factor [K03156]
- CD40 (110193707): tumor necrosis factor receptor superfamily member 5 isoform X1 [K03160]
- CD40LG (110197721): CD40 ligand [K03161]
- IL1B (110192539): interleukin-1 beta [K04519]
- LRP1 (110210964): prolow-density lipoprotein receptor-related protein 1 [K04550]
- THBS2 (110197976): LOW QUALITY PROTEIN: thrombospondin-2 [K04659]
- THBS3 (110211956): thrombospondin-3 isoform X1 [K04659]
- THBS4 (110216602): thrombospondin-4 [K04659]
- COMP (110223419): cartilage oligomeric matrix protein [K04659]
- IFNG (110211092): interferon gamma isoform X1 [K04687]
- MYD88 (110197028): myeloid differentiation primary response protein MyD88 [K04729]
- MET (110202946): hepatocyte growth factor receptor [K05099; EC 2.7.10.1]
- IL6 (110213115): interleukin-6 [K05405]
- IL12A (110210080): interleukin-12 subunit alpha [K05406]
- CSF3 (110215806): granulocyte colony-stimulating factor [K05423]
- IL10 (110219537): interleukin-10 [K05443]
- HGF (110206952): hepatocyte growth factor isoform X1 [K05460]
- IL18 (110210675): interleukin-18 [K05482]
- LOC110210730 (110210730): interleukin-18-like [K05482]
- LOC110210731 (110210731): interleukin-18-like [K05482]
- ITGAL (110223126): integrin alpha-L isoform X1 [K05718]
- SDC1 (110194875): syndecan-1 isoform X1 [K06257]
- CD36 (110206956): platelet glycoprotein 4 [K06259]
- ITGB2 (110198845): integrin beta-2 isoform X1 [K06464]
- PECAM1 (110218202): platelet endothelial cell adhesion molecule isoform X1 [K06471]
- LOC110214227 (110214227): intercellular adhesion molecule 1-like isoform X1 [K06490]
- SELE (110199748): E-selectin [K06494]
- SELP (110199737): LOW QUALITY PROTEIN: P-selectin [K06496]
- CD81 (110197112): CD81 antigen [K06508]
- VCAM1 (110217531): LOW QUALITY PROTEIN: vascular cell adhesion protein 1 [K06527]
- ACKR1 (110201857): atypical chemokine receptor 1 [K06574]
- 110210772: glycophorin-A-like [K06575]
- GYPC (110194655): glycophorin-C isoform X1 [K06576]
- KLRK1 (110218766): NKG2-D type II integral membrane protein isoform X1 [K06728]
- CXCL8 (110209794): interleukin-8-like isoform X1 [K10030]
- TLR2 (110213633): toll-like receptor 2 isoform X1 [K10159]
- TLR4 (110211357): toll-like receptor 4 [K10160]
- TLR9 (110197555): toll-like receptor 9 [K10161]
- TGFB1 (110202366): transforming growth factor beta-1 [K13375]
- TGFB2 (110205565): LOW QUALITY PROTEIN: transforming growth factor beta-2 [K13376]
- TGFB3 (110208305): transforming growth factor beta-3 [K13377]
- 110222002: LOW QUALITY PROTEIN: hemoglobin subunit alpha-like [K13822]
- 110222009: LOW QUALITY PROTEIN: hemoglobin subunit alpha-like [K13822]
- 110222033: hemoglobin subunit alpha-like isoform X1 [K13822]
- 110222032: hemoglobin subunit beta [K13823]
- LOC110192271 (110192271): monocyte chemotactic protein 1B-like [K14624]
- SDC2 (110195927): syndecan-2 isoform X1 [K16336]
- THBS1 (110202873): thrombospondin-1 [K16857]

The pathway described above: Malaria - Phascolarctos cinereus (koala)
KEGG pathway pcw05144
Class: Human Diseases > Infectious disease: parasitic
